Organism: Lupinus albus
Source: MapMan bin assignment (PLAZA 5.0)

Genes assigned to this bin (3):
- Lalb_Chr11g0062221
- Lalb_Chr04g0252881
- Lalb_Chr17g0344491

MapMan bin: Vesicle trafficking > post-Golgi trafficking > clathrin coated vesicle (CCV) machinery > AP-4 vacuole cargo adaptor complex > medium subunit mu (AP4M)
Identifier: 22.3.1.5.3
Parent bin: Vesicle trafficking > post-Golgi trafficking > clathrin coated vesicle (CCV) machinery > AP-4 vacuole cargo adaptor complex
